# Cysteine and methionine metabolism - Candidatus Francisella endociliophora
KEGG pathway frf00270
Organism: Candidatus Francisella endociliophora (Prokaryotes > Bacteria > other Gammaproteobacteria > Francisella)
Derived from the reference map by orthology, which does not show that the pathway is active here.
Only part of this genome's gene assignments is listed here.
Class: Metabolism > Amino acid metabolism

Cysteine and methionine are sulfur-containing amino acids. Cysteine is synthesized from serine through different pathways in different organism groups. In bacteria and plants, cysteine is converted from serine (via acetylserine) by transfer of hydrogen sulfide. In animals, methionine-derived homocysteine is used as sulfur source and its condensation product with serine (cystathionine) is converted to cysteine. Cysteine is metabolized to pyruvate in multiple routes. Methionine is an essential amino acid, which animals cannot synthesize. In bacteria and plants, methionine is synthesized from aspartate. S-Adenosylmethionine (SAM), synthesized from methionine and ATP, is a methyl group donor in many important transfer reactions including DNA methylation for regulation of gene expression. SAM may also be used to regenerate methionine in the methionine salvage pathway.

Reactions:
  (S)-2-Aminobutanoate => gamma-L-Glutamyl-L-2-aminobutyrate. ATP + L-Glutamate + (S)-2-Aminobutanoate <=> ADP + Orthophosphate + gamma-L-Glutamyl-L-2-aminobutyrate (R10993, EC 6.3.2.2). Catalysed by glutamate---cysteine ligase: LO80_07635.
